Organism: Parasynechococcus marenigrum WH 8102. Proteins placed by automatic annotation (unreviewed entries).

Sub-pathway: S-methyl-5-thio-alpha-D-ribose 1-phosphate from S-methyl-5'-thioadenosine (phosphorylase route)
Step 1 of 1: S-methyl-5'-thioadenosine phosphorylase (EC 2.4.2.28). Genes: mtnP (SYNW1265, Q7U6S1)
  S-methyl-5'-thioadenosine + phosphate = 5-(methylsulfanyl)-alpha-D-ribose 1-phosphate + adenine [RHEA:11852]

Sub-pathway: L-methionine from S-methyl-5-thio-alpha-D-ribose 1-phosphate
Step 2 of 6: methylthioribulose 1-phosphate dehydratase (EC 4.2.1.109). Genes: mtnB (SYNW1963, Q7U4V0)
  5-(methylsulfanyl)-D-ribulose 1-phosphate = 5-methylsulfanyl-2,3-dioxopentyl phosphate + H2O [RHEA:15549]

Not placed at a step:
Other members. Genes: pfs (SYNW0169, Q7U9T4)

Pathway: L-methionine biosynthesis via salvage pathway (amino-acid biosynthesis) in Parasynechococcus marenigrum WH 8102.
